Pathway: Taurine and hypotaurine metabolism - Exiguobacterium aurantiacum
KEGG pathway eaur00430
Organism: Exiguobacterium aurantiacum (Prokaryotes > Bacteria > Bacilli > Exiguobacterium)
Genes are placed on KEGG's reference pathway by orthology. The organism may not use every step.
Class: Metabolism > Metabolism of other amino acids

[Phosphate acetyltransferase-acetate kinase pathway, acetyl-CoA => acetate (module M00579, complete in this genome)]
(1) Acetyl-CoA <=> Acetyl phosphate. Acetyl-CoA + Orthophosphate <=> CoA + Acetyl phosphate (R00230, EC 2.3.1.8). Catalysed by phosphate acetyltransferase: pta (NMQ00_01755).
(2) Acetyl phosphate <=> Acetate. ATP + Acetate <=> ADP + Acetyl phosphate (R00315, EC 2.7.2.1). Catalysed by acetate kinase: NMQ00_05740.

[Further reactions]
L-Glutamate => 2-Oxoglutarate. L-Glutamate + NAD+ + H2O <=> 2-Oxoglutarate + Ammonia + NADH + H+ (R00243, EC 1.4.1.2). Catalysed by glutamate dehydrogenase: NMQ00_09165.
L-Alanine <=> Pyruvate. L-Alanine + NAD+ + H2O <=> Pyruvate + Ammonia + NADH + H+ (R00396, EC 1.4.1.1). Catalysed by alanine dehydrogenase: ald (NMQ00_14305).

[Modules complete in this genome]
Phosphate acetyltransferase-acetate kinase pathway, acetyl-CoA => acetate (M00579)
